Organism: Clostridium sartagoforme AAU1. Proteins placed by automatic annotation (unreviewed entries).

Sub-pathway: CO(2) and NH(3) from carbamoyl phosphate
Step 1 of 1: carbamate kinase (EC 2.7.2.2). Genes: A500_09720 (R9C8A2)
  hydrogencarbonate + NH4(+) + ATP = carbamoyl phosphate + ADP + H2O + H(+) [RHEA:10152]

Pathway: carbamoyl phosphate degradation (metabolic intermediate metabolism) in Clostridium sartagoforme AAU1.
